MapMan bin: Protein modification > phosphorylation > protein tyrosine phosphatase (PTP) superfamily > PTP phosphatase (SSU72)
Species: Anthoceros agrestis
Database: MapMan bin assignment (PLAZA 5.0)
Identifier: 18.4.24.3
Parent bin: Protein modification > phosphorylation > protein tyrosine phosphatase (PTP) superfamily

Genes assigned to this bin (1):
- AagrBONN_evm.TU.Sc2ySwM_344.1040
